# RNA processing > pre-mRNA splicing > U2-type-intron-specific major spliceosome

Organism: Aquilegia oxysepala
Source: MapMan bin assignment (PLAZA 5.0)

RNA processing > pre-mRNA splicing > U2-type-intron-specific major spliceosome > U1 small nuclear ribonucleoprotein particle (snRNP) (14):
Aqoxy3G02990_Aqoxy3G02991, Aqoxy2G03146, Aqoxy6G02485, Aqoxy7G00756, Aqoxy2G03747, Aqoxy3G04280, Aqoxy5G00765, Aqoxy1G00259, Aqoxy5G01657, Aqoxy7G02303, Aqoxy2G04143, Aqoxy1G01843, Aqoxy7G01221, Aqoxy5G03774

RNA processing > pre-mRNA splicing > U2-type-intron-specific major spliceosome > U2 small nuclear ribonucleoprotein particle (snRNP) (41):
Aqoxy1G00640, Aqoxy1G00953, Aqoxy1G00994, Aqoxy1G00997, Aqoxy1G01000, Aqoxy1G01024, Aqoxy1G01543, Aqoxy1G01641, Aqoxy1G02543, Aqoxy2G00351, Aqoxy2G00401, Aqoxy2G00402, Aqoxy2G00855, Aqoxy2G01428, Aqoxy2G01430, Aqoxy2G01520, Aqoxy2G01650, Aqoxy2G04103, Aqoxy385s001, Aqoxy3G01420, Aqoxy3G01715, Aqoxy3G02504, Aqoxy3G03900, Aqoxy4G02180, Aqoxy4G02524,
Aqoxy5G00583, Aqoxy5G00733, Aqoxy5G00765, Aqoxy5G01673, Aqoxy5G01678, Aqoxy5G03555, Aqoxy5G03819, Aqoxy6G00025, Aqoxy6G01047, Aqoxy6G03040, Aqoxy7G00376, Aqoxy7G00827, Aqoxy7G01746, Aqoxy7G01777, Aqoxy7G03347, Aqoxy7G03613

RNA processing > pre-mRNA splicing > U2-type-intron-specific major spliceosome > U4/U6 small nuclear ribonucleoprotein particle (snRNP) (8):
Aqoxy3G03805 Aqoxy3G00063 Aqoxy1G00798 Aqoxy2G01568 Aqoxy1G01978 Aqoxy5G00737 Aqoxy1G03248 Aqoxy3G02968

RNA processing > pre-mRNA splicing > U2-type-intron-specific major spliceosome > U5 small nuclear ribonucleoprotein particle (snRNP) (10):
Aqoxy2G03921, Aqoxy6G02479, Aqoxy3G02657, Aqoxy4G02565, Aqoxy4G03253, Aqoxy180s006, Aqoxy3G03781, Aqoxy2G01527, Aqoxy5G02841, Aqoxy6G02460

RNA processing > pre-mRNA splicing > U2-type-intron-specific major spliceosome > U4/U6 U5 small nuclear ribonucleoprotein particle (snRNP) (7):
Aqoxy1G01978 Aqoxy2G00839 Aqoxy2G01568 Aqoxy3G02484 Aqoxy4G02482 Aqoxy5G01269 Aqoxy7G03025

Identifier: 16.2.1
Parent bin: RNA processing > pre-mRNA splicing
Child terms with annotated genes: RNA processing > pre-mRNA splicing > U2-type-intron-specific major spliceosome > U1 small nuclear ribonucleoprotein particle (snRNP) (14); RNA processing > pre-mRNA splicing > U2-type-intron-specific major spliceosome > U2 small nuclear ribonucleoprotein particle (snRNP) (41); RNA processing > pre-mRNA splicing > U2-type-intron-specific major spliceosome > U4/U6 small nuclear ribonucleoprotein particle (snRNP) (8); RNA processing > pre-mRNA splicing > U2-type-intron-specific major spliceosome > U5 small nuclear ribonucleoprotein particle (snRNP) (10); RNA processing > pre-mRNA splicing > U2-type-intron-specific major spliceosome > U4/U6 U5 small nuclear ribonucleoprotein particle (snRNP) (7)
